Organism: Brassica napus
Source: PlantRegMap
Method: promoter motif matches that lie in conserved elements or pass the FunTFBS conservation filter

Targets with a functional binding site (FunTFBS) (1315):
BnaA01g00090D, BnaA01g00830D, BnaA01g01550D, BnaA01g02800D, BnaA01g03050D, BnaA01g04770D, BnaA01g05560D, BNAA01G06130D, BnaA01g06550D, BnaA01g08300D, BnaA01g08530D, BnaA01g08640D, BnaA01g09130D, BnaA01g09150D, BnaA01g13330D, BnaA01g13540D, BnaA01g14200D, BnaA01g14910D, BnaA01g15180D, BnaA01g15390D, BnaA01g15930D, BnaA01g17470D, BnaA01g17960D, BnaA01g18070D, BnaA01g19090D,
BnaA01g19680D, BnaA01g19970D, BnaA01g19980D, BnaA01g20770D, BnaA01g25030D, BnaA01g25060D, BNAA01G25300D, BnaA01g27280D, BnaA01g27350D, BnaA01g28850D, BnaA01g28970D, BnaA01g29550D, BnaA01g30990D, BnaA01g31160D, BnaA01g31300D, BnaA01g31520D, BnaA01g31790D, BnaA01g32780D, BnaA01g33290D, BnaA01g33310D, BnaA01g34440D, BnaA01g35260D, BnaA01g36400D, BnaA01g36990D, BnaA01g37160D,
BnaA02g00180D, BnaA02g00290D, BnaA02g00310D, BnaA02g01570D, BnaA02g04580D, BnaA02g06110D, BnaA02g06330D, BnaA02g06340D, BnaA02g07020D, BnaA02g07180D, BnaA02g08240D, BnaA02g10830D, BnaA02g11280D, BnaA02g11290D, BnaA02g11300D, BnaA02g12160D, BnaA02g14880D, BnaA02g16050D, BnaA02g16450D, BnaA02g17350D, BnaA02g17370D, BnaA02g20010D, BNAA02G23580D, BnaA02g23590D, BnaA02g23690D,
BnaA02g24100D, BnaA02g26600D, BnaA02g28460D, BnaA02g28470D, BnaA02g28480D, BnaA02g28850D, BnaA02g29450D, BnaA02g29460D, BnaA02g30270D, BnaA02g30790D, BnaA02g30810D, BnaA02g31010D, BnaA02g31190D, BnaA02g33000D, BnaA02g33540D, BnaA02g33620D, BnaA02g35120D, BnaA02g35860D, BnaA03g00650D, BnaA03g00660D, BnaA03g01870D, BnaA03g02920D, BnaA03g03630D, BnaA03g03680D, BnaA03g04870D,
BnaA03g05310D, BnaA03g05580D, BnaA03g05800D, BnaA03g09020D, BnaA03g09590D, BnaA03g10650D, BnaA03g11090D, BnaA03g13290D, BnaA03g16400D, BnaA03g16430D, BnaA03g16480D, BnaA03g17220D, BnaA03g17680D, BnaA03g17740D, BnaA03g17850D, BnaA03g17980D, BnaA03g17990D, BnaA03g18200D, BnaA03g18310D, BnaA03g18340D, BnaA03g18910D, BnaA03g19790D, BnaA03g20560D, BnaA03g21700D, BnaA03g23950D,
BnaA03g27280D, BnaA03g27370D, BnaA03g28230D, BnaA03g28530D, BnaA03g29670D, BnaA03g30110D, BnaA03g30140D, BnaA03g30420D, BnaA03g31130D, BnaA03g31700D, BnaA03g31900D, BnaA03g32650D, BnaA03g32690D, BnaA03g34440D, BnaA03g35150D, BnaA03g35840D, BnaA03g36320D, BnaA03g38740D, BnaA03g39730D, BnaA03g39760D, BnaA03g40140D, BnaA03g40270D, BnaA03g40320D, BnaA03g40690D, BnaA03g40760D,
BnaA03g40770D, BnaA03g41530D, BnaA03g41900D, BnaA03g42520D, BnaA03g43340D, BnaA03g44650D, BnaA03g45040D, BnaA03g46830D, BnaA03g46980D, BnaA03g47490D, BnaA03g47500D, BnaA03g47930D, BnaA03g48080D, BnaA03g49360D, BnaA03g50410D, BnaA03g51220D, BnaA03g51910D, BnaA03g52020D, BnaA03g52650D, BnaA03g52660D, BnaA03g54920D, BnaA03g55200D, BnaA03g55350D, BnaA03g55480D, BnaA03g55790D,
BnaA03g55920D, BnaA03g56070D, BnaA03g57140D, BNAA04G00480D, BnaA04g03490D, BnaA04g05990D, BnaA04g06430D, BnaA04g07440D, BnaA04g07930D, BnaA04g07940D, BnaA04g08750D, BnaA04g09580D, BnaA04g11910D, BnaA04g12370D, BnaA04g12380D, BnaA04g13080D, BnaA04g13490D, BnaA04g15100D, BnaA04g15260D, BnaA04g16760D, BnaA04g17510D, BnaA04g17630D, BnaA04g20960D, BnaA04g21570D, BnaA04g22110D,
BnaA04g22120D, BnaA04g22790D, BnaA04g22800D, BnaA04g22840D, BnaA04g23750D, BnaA04g24240D, BnaA04g24420D, BnaA04g24570D, BnaA04g25600D, BnaA04g25610D, BnaA04g25830D, BnaA04g26300D, BnaA04g28750D, BnaA04g28760D, BnaA04g29410D, BnaA05g00380D, BnaA05g00550D, BnaA05g01270D, BnaA05g01640D, BnaA05g01930D, BnaA05g02230D, BnaA05g02480D, BnaA05g02750D, BnaA05g03820D, BnaA05g03830D,
BnaA05g06940D, BnaA05g07120D, BnaA05g08040D, BnaA05g08050D, BnaA05g08240D, BnaA05g08700D, BnaA05g09540D, BnaA05g10060D, BnaA05g10560D, BnaA05g10640D, BnaA05g11900D, BnaA05g13520D, BnaA05g13830D, BnaA05g15260D, BnaA05g15780D, BnaA05g19070D, BnaA05g19080D, BnaA05g19810D, BnaA05g21310D, BnaA05g21800D, BnaA05g26690D, BnaA05g26700D, BnaA05g27650D, BnaA05g28690D, BnaA05g28700D,
BnaA05g28820D, BnaA05g28830D, BnaA05g28890D, BnaA05g29860D, BnaA05g30300D, BnaA05g30310D, BnaA05g32950D, BnaA05g33380D, BnaA05g33700D, BnaA05g34070D, BnaA05g34680D, BNAA05G35110D, BNAA05G35200D, BnaA05g36900D, BnaA06g01470D, BNAA06G01870D, BnaA06g01900D, BnaA06g03150D, BnaA06g04680D, BnaA06g05070D, BnaA06g05090D, BnaA06g06430D, BnaA06g06660D, BnaA06g07040D, BnaA06g07570D,
BnaA06g07760D, BnaA06g08640D, BnaA06g09610D, BnaA06g09720D, BnaA06g10070D, BnaA06g10810D, BnaA06g11720D, BnaA06g12720D, BnaA06g13290D, BnaA06g14170D, BNAA06G14230D, BnaA06g14240D, BnaA06g14430D, BnaA06g15090D, BnaA06g15330D, BnaA06g16170D, BnaA06g17480D, BnaA06g17490D, BnaA06g17900D, BnaA06g21260D, BNAA06G21620D, BnaA06g22670D, BnaA06g24120D, BnaA06g24320D, BnaA06g25010D,
BnaA06g25180D, BnaA06g26190D, BnaA06g26250D, BnaA06g27560D, BnaA06g28690D, BnaA06g29040D, BnaA06g29600D, BnaA06g30410D, BnaA06g30650D, BnaA06g32210D, BnaA06g32510D, BnaA06g32520D, BnaA06g32530D, BnaA06g32750D, BnaA06g33260D, BnaA06g33880D, BnaA06g33950D, BnaA06g33960D, BnaA06g35650D, BnaA06g36000D, BnaA06g36840D, BnaA06g36940D, BnaA06g38260D, BnaA06g39100D, BnaA06g39380D,
BnaA06g40230D, BnaA06g40900D, BnaA07g00320D, BnaA07g00490D, BnaA07g01500D, BnaA07g01510D, BnaA07g04630D, BnaA07g05040D, BnaA07g06450D, BnaA07g08800D, BNAA07G09210D, BnaA07g09970D, BnaA07g10960D, BnaA07g11190D, BnaA07g11250D, BnaA07g11860D, BnaA07g11930D, BnaA07g12040D, BnaA07g12700D, BnaA07g14570D, BnaA07g16540D, BnaA07g16580D, BnaA07g17610D, BnaA07g19630D, BnaA07g19980D,
BnaA07g19990D, BnaA07g20520D, BnaA07g20790D, BnaA07g21740D, BnaA07g21750D, BnaA07g22050D, BnaA07g22280D, BnaA07g22490D, BnaA07g22690D, BnaA07g24360D, BnaA07g26220D, BnaA07g27710D, BnaA07g28110D, BnaA07g31400D, BnaA07g32400D, BnaA07g33000D, BnaA07g34140D, BnaA07g34310D, BNAA07G34590D, BnaA07g35480D, BnaA07g36140D, BnaA07g36160D, BnaA07g36900D, BnaA07g38100D, BnaA08g00660D,
BnaA08g00670D, BNAA08G01890D, BnaA08g02410D, BnaA08g02420D, BnaA08g03560D, BnaA08g05200D, BnaA08g05560D, BnaA08g07090D, BnaA08g08100D, BnaA08g08190D, BnaA08g09530D, BnaA08g10950D, BnaA08g10990D, BnaA08g11860D, BnaA08g13300D, BnaA08g14360D, BnaA08g16320D, BnaA08g16640D, BnaA08g16970D, BnaA08g17050D, BnaA08g17300D, BnaA08g17310D, BnaA08g18050D, BnaA08g18250D, BnaA08g19330D,
BnaA08g19560D, BnaA08g20440D, BnaA08g20870D, BnaA08g21250D, BnaA08g21260D, BnaA08g23360D, BnaA08g23840D, BnaA08g23860D, BnaA08g25550D, BnaA08g27000D, BnaA08g27510D, BnaA08g28660D, BnaA08g30470D, BnaA08g30730D, BnaA08g30790D, BNAA08G31220D, BnaA08g31490D, BnaA09g00690D, BnaA09g02000D, BnaA09g04560D, BnaA09g05460D, BnaA09g05700D, BnaA09g06560D, BnaA09g06690D, BnaA09g06700D,
BnaA09g06840D, BnaA09g07100D, BNAA09G07220D, BnaA09g07540D, BnaA09g08490D, BnaA09g08610D, BnaA09g09350D, BnaA09g11070D, BnaA09g11470D, BnaA09g12410D, BnaA09g16720D, BnaA09g16970D, BnaA09g17280D, BnaA09g19620D, BnaA09g19980D, BnaA09g20700D, BnaA09g21210D, BnaA09g23120D, BnaA09g24270D, BnaA09g24690D, BnaA09g25910D, BnaA09g27220D, BnaA09g27910D, BnaA09g30770D, BnaA09g31400D,
BnaA09g31700D, BnaA09g41010D, BnaA09g42270D, BnaA09g42300D, BnaA09g42810D, BnaA09g43440D, BnaA09g43890D, BnaA09g44420D, BnaA09g44510D, BnaA09g44550D, BnaA09g45460D, BnaA09g45610D, BnaA09g48990D, BnaA09g49180D, BnaA09g49980D, BnaA09g50820D, BnaA09g52800D, BnaA09g53310D, BnaA09g53960D, BNAA09G54510D, BnaA09g54920D, BnaA09g55200D, BnaA09g56040D, BnaA10g00450D, BnaA10g01940D,
BnaA10g02200D, BnaA10g02980D, BnaA10g03080D, BnaA10g03880D, BnaA10g03890D, BnaA10g04540D, BnaA10g04610D, BnaA10g04620D, BnaA10g06050D, BnaA10g06440D, BnaA10g06760D, BnaA10g07100D, BnaA10g07810D, BnaA10g10280D, BnaA10g10820D, BnaA10g10890D, BNAA10G12240D, BnaA10g12260D, BnaA10g14460D, BnaA10g14860D, BnaA10g15300D, BnaA10g15690D, BnaA10g15980D, BnaA10g16060D, BnaA10g16300D,
BnaA10g16310D, BnaA10g16390D, BnaA10g18250D, BnaA10g18610D, BnaA10g19250D, BnaA10g20740D, BnaA10g20750D, BnaA10g20830D, BnaA10g20880D, BnaA10g20970D, BnaA10g21240D, BnaA10g21420D, BnaA10g21890D, BnaA10g22170D, BnaA10g22290D, BnaA10g22560D, BnaA10g23220D, BnaA10g23270D, BnaA10g23620D, BnaA10g24870D, BnaA10g24880D, BnaA10g24930D, BnaA10g26530D, BnaA10g27050D, BnaA10g27760D,
BnaA10g27770D, BnaAnng00790D, BnaAnng01240D, BnaAnng01820D, BnaAnng03830D, BnaAnng04670D, BnaAnng05730D, BnaAnng05900D, BnaAnng06280D, BnaAnng06290D, BnaAnng06610D, BnaAnng08510D, BnaAnng08870D, BnaAnng09030D, BnaAnng09040D, BnaAnng09060D, BnaAnng09580D, BnaAnng11150D, BnaAnng12110D, BnaAnng12240D, BnaAnng12260D, BnaAnng12410D, BnaAnng13410D, BnaAnng15080D, BnaAnng15660D,
BnaAnng16380D, BnaAnng16460D, BnaAnng16540D, BnaAnng16560D, BnaAnng16570D, BnaAnng19810D, BnaAnng20290D, BnaAnng22700D, BnaAnng22770D, BnaAnng22840D, BnaAnng23040D, BnaAnng24320D, BnaAnng26670D, BnaAnng26830D, BnaAnng27620D, BnaAnng27870D, BnaAnng27950D, BnaAnng28190D, BnaAnng29070D, BnaAnng29510D, BnaAnng30800D, BnaAnng35200D, BnaAnng36390D, BnaAnng37020D, BnaAnng37120D,
BnaAnng37830D, BnaAnng38690D, BnaAnng38920D, BnaAnng38930D, BnaAnng39600D, BnaAnng39810D, BnaAnng40600D, BnaAnng41570D, BnaC01g00100D, BnaC01g00320D, BnaC01g01000D, BnaC01g01180D, BnaC01g02600D, BnaC01g03710D, BnaC01g06090D, BnaC01g06380D, BnaC01g07380D, BnaC01g07650D, BnaC01g07660D, BnaC01g07990D, BNAC01G08230D, BnaC01g08240D, BnaC01g08440D, BnaC01g08620D, BnaC01g11940D,
BnaC01g13490D, BnaC01g15460D, BnaC01g16700D, BnaC01g17570D, BnaC01g17580D, BnaC01g17900D, BnaC01g18280D, BnaC01g18350D, BnaC01g18470D, BnaC01g18580D, BnaC01g20060D, BnaC01g20360D, BnaC01g21410D, BnaC01g21660D, BnaC01g21670D, BnaC01g22200D, BnaC01g22330D, BnaC01g23660D, BnaC01g24790D, BnaC01g24800D, BnaC01g25550D, BnaC01g26020D, BnaC01g28610D, BnaC01g29740D, BnaC01g30070D,
BnaC01g30620D, BnaC01g31600D, BnaC01g32190D, BnaC01g34280D, BnaC01g34810D, BnaC01g34830D, BnaC01g35370D, BnaC01g35380D, BnaC01g36430D, BnaC01g36440D, BnaC01g37670D, BnaC01g38640D, BnaC01g40380D, BnaC01g40530D, BnaC01g40800D, BnaC01g44890D, BnaC02g00540D, BnaC02g00560D, BnaC02g01870D, BnaC02g01880D, BnaC02g02700D, BnaC02g04620D, BnaC02g04660D, BnaC02g06250D, BnaC02g06310D,
BnaC02g08310D, BnaC02g09470D, BnaC02g09630D, BnaC02g10140D, BnaC02g10150D, BnaC02g10160D, BnaC02g11270D, BnaC02g14880D, BnaC02g15020D, BnaC02g15840D, BnaC02g19810D, BnaC02g20820D, BnaC02g21480D, BnaC02g21870D, BnaC02g22690D, BnaC02g23570D, BnaC02g23590D, BnaC02g23600D, BnaC02g24530D, BnaC02g25120D, BnaC02g30490D, BnaC02g31010D, BnaC02g31440D, BnaC02g32870D, BnaC02g33880D,
BnaC02g34840D, BnaC02g35380D, BnaC02g36570D, BnaC02g36660D, BnaC02g38170D, BnaC02g38370D, BnaC02g39760D, BnaC02g41820D, BnaC02g41880D, BnaC02g42360D, BnaC02g43570D, BnaC02g43840D, BnaC02g45380D, BnaC02g46190D, BnaC02g47870D, BnaC03g00660D, BnaC03g00670D, BnaC03g01630D, BnaC03g01650D, BnaC03g02500D, BnaC03g02690D, BnaC03g02880D, BnaC03g03320D, BnaC03g03630D, BnaC03g03860D,
BnaC03g04060D, BnaC03g05180D, BnaC03g07640D, BnaC03g08900D, BnaC03g08910D, BnaC03g10010D, BnaC03g10020D, BnaC03g11770D, BnaC03g12100D, BnaC03g12300D, BnaC03g12960D, BnaC03g13860D, BnaC03g14780D, BnaC03g15000D, BnaC03g15550D, BnaC03g15880D, BNAC03G16100D, BnaC03g17880D, BnaC03g18640D, BnaC03g19510D, BnaC03g19700D, BnaC03g19720D, BnaC03g19750D, BnaC03g19810D, BnaC03g19870D,
BnaC03g20320D, BnaC03g21390D, BnaC03g21710D, BnaC03g21860D, BnaC03g22610D, BnaC03g24600D, BnaC03g27500D, BnaC03g32280D, BnaC03g34330D, BnaC03g35120D, BnaC03g35390D, BnaC03g35450D, BnaC03g36170D, BnaC03g36360D, BnaC03g36510D, BNAC03G38210D, BnaC03g38340D, BnaC03g38350D, BnaC03g40470D, BnaC03g40780D, BnaC03g42170D, BnaC03g42340D, BnaC03g43330D, BnaC03g45540D, BnaC03g48450D,
BnaC03g48560D, BnaC03g48580D, BnaC03g48950D, BnaC03g49120D, BnaC03g49630D, BNAC03G49810D, BnaC03g50810D, BnaC03g50950D, BnaC03g51180D, BnaC03g51430D, BnaC03g51850D, BnaC03g53280D, BnaC03g53700D, BnaC03g55680D, BnaC03g56080D, BnaC03g56090D, BnaC03g56290D, BnaC03g57320D, BnaC03g57440D, BnaC03g57460D, BnaC03g57660D, BnaC03g58090D, BnaC03g58510D, BnaC03g59010D, BnaC03g59020D,
BnaC03g59760D, BnaC03g60100D, BnaC03g61780D, BnaC03g63800D, BnaC03g63870D, BnaC03g64230D, BnaC03g65270D, BnaC03g65680D, BnaC03g66000D, BnaC03g66050D, BnaC03g66070D, BnaC03g66720D, BnaC03g67920D, BnaC03g68250D, BnaC03g71160D, BnaC03g71630D, BnaC04g00430D, BnaC04g00470D, BnaC04g00920D, BnaC04g00930D, BnaC04g02200D, BnaC04g04120D, BnaC04g05110D, BnaC04g05930D, BnaC04g06100D,
BnaC04g06210D, BnaC04g06780D, BnaC04g09260D, BnaC04g09560D, BnaC04g09840D, BnaC04g10920D, BnaC04g13850D, BnaC04g14710D, BnaC04g14990D, BnaC04g17710D, BnaC04g20090D, BnaC04g22920D, BnaC04g22930D, BnaC04g23270D, BnaC04g25920D, BnaC04g26540D, BnaC04g27320D, BnaC04g27740D, BnaC04g27990D, BnaC04g28230D, BnaC04g28620D, BnaC04g29180D, BnaC04g30600D, BnaC04g30720D, BnaC04g31160D,
BnaC04g32250D, BnaC04g32260D, BnaC04g32980D, BNAC04G34580D, BnaC04g36250D, BnaC04g36820D, BnaC04g37930D, BnaC04g38030D, BnaC04g38760D, BnaC04g39660D, BnaC04g40140D, BnaC04g41970D, BnaC04g45990D, BnaC04g46230D, BnaC04g47530D, BNAC04G48220D, BnaC04g49330D, BnaC04g49500D, BnaC04g49800D, BnaC04g49900D, BnaC04g50070D, BnaC04g50360D, BnaC04g50760D, BnaC04g51330D, BnaC04g51970D,
BnaC04g52170D, BnaC04g52760D, BnaC04g53350D, BnaC04g53600D, BnaC04g54750D, BnaC05g01280D, BnaC05g01920D, BnaC05g02110D, BnaC05g02470D, BnaC05g03210D, BnaC05g03320D, BnaC05g03990D, BnaC05g04000D, BnaC05g04960D, BnaC05g04970D, BnaC05g05180D, BnaC05g05880D, BnaC05g06360D, BnaC05g08690D, BnaC05g09060D, BnaC05g10970D, BNAC05G11690D, BnaC05g12320D, BnaC05g13210D, BnaC05g13560D,
BnaC05g14450D, BnaC05g15570D, BnaC05g15580D, BnaC05g15600D, BnaC05g15610D, BnaC05g15810D, BnaC05g16010D, BnaC05g16100D, BnaC05g16610D, BnaC05g16890D, BnaC05g19390D, BnaC05g19500D, BnaC05g19680D, BnaC05g19860D, BnaC05g20960D, BnaC05g21920D, BnaC05g22410D, BnaC05g23450D, BnaC05g23460D, BnaC05g23630D, BnaC05g23820D, BnaC05g25420D, BnaC05g26660D, BnaC05g26670D, BnaC05g27970D,
BnaC05g28700D, BnaC05g29620D, BnaC05g30450D, BNAC05G30800D, BnaC05g33090D, BnaC05g33550D, BnaC05g33800D, BnaC05g33830D, BnaC05g34270D, BNAC05G34980D, BnaC05g37640D, BnaC05g39790D, BnaC05g43240D, BnaC05g43320D, BnaC05g44670D, BnaC05g44690D, BnaC05g44850D, BnaC05g45050D, BnaC05g45290D, BnaC05g45670D, BnaC05g45680D, BnaC05g45830D, BnaC05g47120D, BnaC05g47210D, BnaC05g49020D,
BnaC05g49030D, BnaC05g49390D, BnaC05g51430D, BnaC05g51930D, BnaC06g01530D, BnaC06g01650D, BnaC06g04700D, BnaC06g04920D, BnaC06g05410D, BNAC06G05460D, BnaC06g07550D, BnaC06g08850D, BNAC06G08880D, BnaC06g09830D, BnaC06g11150D, BnaC06g12630D, BnaC06g14170D, BnaC06g14230D, BNAC06G14520D, BnaC06g15480D, BnaC06g16460D, BnaC06g16710D, BnaC06g17310D, BnaC06g17760D, BnaC06g18730D,
BnaC06g18740D, BnaC06g18890D, BnaC06g19410D, BnaC06g19420D, BnaC06g20130D, BnaC06g20640D, BnaC06g21120D, BnaC06g21730D, BNAC06G23320D, BnaC06g25340D, BnaC06g25500D, BnaC06g25870D, BnaC06g26350D, BnaC06g28250D, BnaC06g29100D, BnaC06g29980D, BnaC06g31470D, BnaC06g32420D, BnaC06g34610D, BnaC06g34690D, BnaC06g34750D, BnaC06g35290D, BnaC06g35300D, BnaC06g35630D, BnaC06g36340D,
BnaC06g36610D, BnaC06g36860D, BnaC06g37270D, BnaC06g37520D, BnaC06g38290D, BnaC06g38320D, BnaC06g38750D, BnaC06g38770D, BnaC06g39750D, BnaC06g40410D, BnaC06g41300D, BnaC06g43630D, BnaC07g00400D, BnaC07g01380D, BnaC07g03140D, BnaC07g03150D, BnaC07g03410D, BnaC07g03610D, BnaC07g03710D, BnaC07g04030D, BnaC07g04140D, BnaC07g04970D, BnaC07g06070D, BnaC07g08600D, BnaC07g08900D,
BnaC07g09410D, BNAC07G10170D, BnaC07g11450D, BnaC07g12130D, BnaC07g13720D, BnaC07g13890D, BnaC07g14350D, BnaC07g14840D, BnaC07g14850D, BnaC07g14910D, BnaC07g15070D, BnaC07g15130D, BnaC07g15460D, BnaC07g16160D, BnaC07g16800D, BnaC07g17680D, BnaC07g17850D, BnaC07g17900D, BnaC07g21800D, BnaC07g21980D, BnaC07g22600D, BnaC07g23740D, BnaC07g24180D, BnaC07g27630D, BnaC07g27850D,
BnaC07g27860D, BnaC07g28480D, BnaC07g29350D, BnaC07g29900D, BnaC07g30730D, BnaC07g31280D, BnaC07g31680D, BnaC07g31690D, BNAC07G32720D, BnaC07g32970D, BnaC07g32980D, BnaC07g33620D, BnaC07g34720D, BnaC07g35020D, BnaC07g36490D, BnaC07g36820D, BnaC07g39020D, BnaC07g39050D, BnaC07g39740D, BnaC07g39750D, BnaC07g40180D, BnaC07g41220D, BnaC07g43050D, BNAC07G43060D, BnaC07g43790D,
BnaC07g44380D, BnaC07g44390D, BnaC07g44630D, BnaC07g44660D, BnaC07g45620D, BnaC07g46170D, BnaC07g46320D, BnaC07g48340D, BnaC07g48640D, BnaC07g48650D, BnaC07g49060D, BnaC07g49070D, BnaC07g49100D, BnaC07g49170D, BnaC07g50620D, BnaC07g51340D, BnaC08g01430D, BnaC08g01540D, BnaC08g01550D, BnaC08g02600D, BnaC08g03290D, BnaC08g03400D, BnaC08g05670D, BnaC08g06380D, BnaC08g06700D,
BnaC08g07500D, BnaC08g07950D, BnaC08g09590D, BnaC08g09970D, BnaC08g10540D, BnaC08g10590D, BnaC08g10700D, BnaC08g12820D, BnaC08g13260D, BnaC08g15310D, BnaC08g16680D, BnaC08g17500D, BnaC08g18230D, BnaC08g19580D, BnaC08g19590D, BnaC08g19850D, BnaC08g19870D, BnaC08g20790D, BnaC08g22570D, BnaC08g23750D, BNAC08G23800D, BnaC08g24050D, BnaC08g24710D, BnaC08g24870D, BnaC08g25470D,
BnaC08g28340D, BnaC08g30930D, BnaC08g31420D, BnaC08g31570D, BnaC08g31580D, BnaC08g31590D, BnaC08g33700D, BnaC08g34090D, BnaC08g34730D, BnaC08g34760D, BnaC08g34770D, BnaC08g34900D, BNAC08G35320D, BnaC08g35580D, BnaC08g37250D, BnaC08g37740D, BnaC08g37750D, BnaC08g38910D, BnaC08g39140D, BnaC08g39300D, BnaC08g42070D, BnaC08g42130D, BnaC08g42310D, BnaC08g43470D, BnaC08g43930D,
BnaC08g44150D, BnaC08g44720D, BnaC08g44740D, BnaC08g44920D, BnaC08g46440D, BnaC08g46570D, BnaC08g46720D, BnaC08g46920D, BnaC08g48630D, BnaC08g49270D, BnaC09g01430D, BnaC09g02920D, BnaC09g04010D, BnaC09g05240D, BnaC09g06120D, BnaC09g06810D, BnaC09g06900D, BnaC09g07250D, BnaC09g07480D, BnaC09g07720D, BnaC09g07870D, BnaC09g09610D, BnaC09g09790D, BnaC09g10940D, BnaC09g12150D,
BnaC09g12810D, BnaC09g13490D, BnaC09g16200D, BnaC09g17790D, BnaC09g18090D, BnaC09g18480D, BnaC09g19590D, BnaC09g19680D, BnaC09g19690D, BnaC09g21550D, BnaC09g21610D, BnaC09g21970D, BnaC09g22310D, BNAC09G23040D, BnaC09g24320D, BnaC09g28390D, BnaC09g28500D, BnaC09g28870D, BnaC09g29420D, BnaC09g30490D, BnaC09g32930D, BnaC09g33220D, BnaC09g33560D, BnaC09g34280D, BnaC09g34300D,
BnaC09g34310D, BNAC09G36810D, BnaC09g37230D, BnaC09g37720D, BnaC09g38770D, BnaC09g39150D, BnaC09g40130D, BnaC09g40160D, BnaC09g40170D, BnaC09g41200D, BnaC09g42650D, BnaC09g43820D, BnaC09g44030D, BnaC09g44690D, BnaC09g46690D, BnaC09g46800D, BnaC09g47120D, BnaC09g47840D, BnaC09g48880D, BnaC09g49680D, BnaC09g49740D, BnaC09g52750D, BnaC09g52950D, BnaC09g53610D, BnaCnng00010D,
BnaCnng00120D, BnaCnng00140D, BnaCnng00390D, BnaCnng00740D, BnaCnng02650D, BnaCnng02900D, BnaCnng02910D, BnaCnng03200D, BnaCnng03210D, BnaCnng03320D, BnaCnng03850D, BnaCnng03980D, BnaCnng04060D, BnaCnng04930D, BnaCnng05390D, BnaCnng05520D, BnaCnng05530D, BnaCnng05560D, BnaCnng05910D, BnaCnng06350D, BnaCnng10040D, BnaCnng10190D, BnaCnng10660D, BnaCnng10670D, BnaCnng10780D,
BnaCnng13700D, BnaCnng14170D, BnaCnng15330D, BnaCnng15830D, BnaCnng16700D, BnaCnng18380D, BnaCnng18390D, BnaCnng18450D, BnaCnng20820D, BnaCnng20980D, BnaCnng21070D, BnaCnng21200D, BnaCnng22600D, BnaCnng23070D, BnaCnng24220D, BnaCnng24510D, BnaCnng24790D, BnaCnng24800D, BnaCnng24810D, BNACNNG24830D, BnaCnng24900D, BnaCnng25900D, BnaCnng25960D, BnaCnng26300D, BnaCnng26410D,
BnaCnng26420D, BnaCnng27470D, BnaCnng27880D, BnaCnng28120D, BnaCnng29070D, BnaCnng29400D, BNACNNG31240D, BnaCnng31490D, BnaCnng31900D, BnaCnng33590D, BnaCnng34680D, BnaCnng35050D, BnaCnng35230D, BnaCnng36360D, BnaCnng37230D, BnaCnng39030D, BnaCnng39920D, BnaCnng39990D, BnaCnng41040D, BnaCnng41510D, BNACNNG41560D, BnaCnng41920D, BnaCnng42510D, BnaCnng44610D, BnaCnng46770D,
BnaCnng48330D, BnaCnng49500D, BnaCnng49640D, BnaCnng51520D, BnaCnng52070D, BnaCnng53220D, BnaCnng55240D, BnaCnng61050D, BnaCnng61520D, BnaCnng63310D, BnaCnng64450D, BnaCnng64530D, BnaCnng64710D, BnaCnng66540D, BnaCnng66640D, BnaCnng66990D, BnaCnng67510D, BnaCnng68210D, BnaCnng68590D, BnaCnng70760D, BnaCnng71170D, BnaCnng71260D, BnaCnng74790D, BnaCnng74800D, BnaCnng75500D,
BnaCnng75910D, BnaCnng75930D, BnaCnng76330D, BnaCnng76840D, BnaCnng77060D, BnaCnng77890D, BnaCnng78190D, BnaUnng00100D, BnaUnng00680D, BnaUnng00740D, BnaUnng01930D, BnaUnng02050D, BnaUnng02810D, BnaUnng03040D, BnaUnng03160D

Regulon: BnaC06g00880D targets
